DTDP-L-rhamnose biosynthesis in Actinoplanes regularis

Class: Carbohydrate biosynthesis. Proteins placed by automatic annotation (unreviewed entries).

Other members. Genes: SAMN06264365_114214 (A0A239E259)
